MapMan bin: Protein modification > phosphorylation > AGC protein kinase superfamily > protein kinase (PDK)
Species: Zea mays
Database: MapMan bin assignment (PLAZA 5.0)
Identifier: 18.4.6.2
Parent bin: Protein modification > phosphorylation > AGC protein kinase superfamily

Genes assigned to this bin (1):
- LOC103650947 (3-phosphoinositide-dependent protein kinase 2-like)
